Pathway: Mannose type O-glycan biosynthesis - Anomalospiza imberbis (cuckoo-finch)
KEGG pathway aib00515
Organism: Anomalospiza imberbis (cuckoo-finch) (Eukaryotes > Animals > Birds > Passeriformes)
Genes are placed on KEGG's reference pathway by orthology. The organism may not use every step.
Only part of this genome's gene assignments is listed here.
Class: Metabolism > Glycan biosynthesis and metabolism

## O-glycan biosynthesis, mannose type (core M3) (module M00872, partly present)
1. Dolichyl phosphate D-mannose + [Protein]-L-serine => (Man)1 (Ser/Thr)1. Reaction R07620.
2. (Man)1 (Ser/Thr)1 => (GlcNAc)1 (Man)1 (Ser/Thr)1. UDP-N-acetyl-D-glucosamine + G13027 <=> UDP + G13087 (R11407, EC 2.4.1.312). Catalysed by protein O-mannose beta-1,4-N-acetylglucosaminyltransferase: POMGNT2 (137482945).
3. (GlcNAc)1 (Man)1 (Ser/Thr)1 => O-mannose core M3. G13087 + UDP-N-acetyl-D-galactosamine <=> O-mannose core M3 + UDP (R12292, EC 2.4.1.313). Catalysed by beta-1,3-N-acetylgalactosaminyltransferase 2: B3GALNT2 (137471039).
4. O-mannose core M3 => Phospho-core M3. O-mannose core M3 + ATP <=> Phospho-core M3 + ADP (R12293, EC 2.7.1.183). Catalysed by glycoprotein-mannosyl O6-kinase: POMK (137472345).
5. New starting compound: CTP + D-Ribitol 5-phosphate => CDP-ribitol. Reaction R02921.
6. CDP-ribitol + Phospho-core M3 => (GalNAc)1 (GlcNAc)1 (Man)1 (Rib-ol)1 (P)2 (Ser/Thr)1. Phospho-core M3 + CDP-ribitol <=> G13093 + CMP (R12294, EC 2.7.8.-). Catalysed by fukutin: FKTN (137465234).
7. (GalNAc)1 (GlcNAc)1 (Man)1 (Rib-ol)1 (P)2 (Ser/Thr)1 => (GalNAc)1 (GlcNAc)1 (Man)1 (Rib-ol)2 (P)3 (Ser/Thr)1. Reaction R12295.
8. (GalNAc)1 (GlcNAc)1 (Man)1 (Rib-ol)2 (P)3 (Ser/Thr)1 => (GalNAc)1 (GlcNAc)1 (Man)1 (Rib-ol)2 (Xyl)1 (P)3 (Ser/Thr)1. Reaction R12244.
9. (GalNAc)1 (GlcNAc)1 (Man)1 (Rib-ol)2 (Xyl)1 (P)3 (Ser/Thr)1 => (GalNAc)1 (GlcA)1 (GlcNAc)1 (Man)1 (Rib-ol)2 (Xyl)1 (P)3 (Ser/Thr)1. Reaction R12296.
10. (GalNAc)1 (GlcA)1 (GlcNAc)1 (Man)1 (Rib-ol)2 (Xyl)1 (P)3 (Ser/Thr)1 => (GalNAc)1 (GlcA)1 (GlcNAc)1 (Man)1 (Rib-ol)2 (Xyl)2 (P)3 (Ser/Thr)1. G13096 + UDP-D-xylose <=> G13097 + UDP (R12297, EC 2.4.2.-). Catalysed by glycosyltransferase-like protein LARGE: LARGE1 (137474492), LARGE2 (137475814).
11. (GalNAc)1 (GlcA)1 (GlcNAc)1 (Man)1 (Rib-ol)2 (Xyl)2 (P)3 (Ser/Thr)1 => (GalNAc)1 (GlcA)2 (GlcNAc)1 (Man)1 (Rib-ol)2 (Xyl)2 (P)3 (Ser/Thr)1. G13097 + UDP-D-glucuronate <=> G13098 + UDP (R12298, EC 2.4.1.-). Catalysed by glycosyltransferase-like protein LARGE: LARGE1, LARGE2.

## Further reactions
  (Man)1 (Ser/Thr)1 => (GlcNAc)1 (Man)1 (Ser/Thr)1. UDP-N-acetyl-D-glucosamine + G13027 <=> UDP + G13026 (R07619, EC 2.4.1.-). Catalysed by beta-1,2-N-acetylglucosaminyltransferase: POMGNT1 (137478639).
  (GlcNAc)1 (Man)1 (Ser/Thr)1 => (GlcNAc)2 (Man)1 (Ser/Thr)1. UDP-N-acetyl-D-glucosamine + G13026 <=> UDP + G13028 (R07621, EC 2.4.1.-). Catalysed by mannosyl alpha-1,6-glycoprotein beta-1,6-N-acetyl-glucosaminyltransferase, isozyme B: MGAT5B (137485135).

## Other genes on the map
  ST3GAL3 (137478931): N-acetyllactosaminide alpha-2,3-sialyltransferase (sialyltransferase 6) [K00781; EC 2.4.3.6]
  FUT9 (137470570): 4-galactosyl-N-acetylglucosaminide 3-alpha-L-fucosyltransferase [K03663; EC 2.4.1.152]
  B4GALT1 (137465107): beta-1,4-galactosyltransferase 1 [K07966; EC 2.4.1.22, 2.4.1.90, 2.4.1.38, 2.4.1.-]
  B4GALT2 (137478937): beta-1,4-galactosyltransferase 2 [K07967; EC 2.4.1.22, 2.4.1.90, 2.4.1.38, 2.4.1.-]
  B3GAT2 (137470439): galactosylgalactosylxylosylprotein 3-beta-glucuronosyltransferase 2 [K10157; EC 2.4.1.135]
